Organism: Cellulomonas humilata. Proteins placed by automatic annotation (unreviewed entries).

Sub-pathway: dUMP from dCTP
Step 1 of 1: dCTP deaminase (dUMP-forming) (EC 3.5.4.30). Genes: dcd (HP550_18960, A0A7Y6A402)
  dCTP + 2 H2O = dUMP + NH4(+) + diphosphate [RHEA:19205]

Sub-pathway: dUMP from dCTP (dUTP route)
Step 2 of 2: dUTP diphosphatase (EC 3.6.1.23). Genes: dut (HP550_11720, A0A7Y6DYC9)
  dUTP + H2O = dUMP + diphosphate + H(+) [RHEA:10248]

Pathway: dUMP biosynthesis (pyrimidine metabolism) in Cellulomonas humilata.
